A KEGG organism pathway
Organism: Hymenobacter volaticus (Prokaryotes > Bacteria > Bacteroidota > Hymenobacter)
Genes are placed on KEGG's reference pathway by orthology. The organism may not use every step.

## Reactions
* 2,5-Dichloro-carboxymethylenebut-2-en-4-olide => 2,5-Dichloro-4-oxohex-2-enedioate. 2,5-Dichloro-carboxymethylenebut-2-en-4-olide + H2O <=> 2,5-Dichloro-4-oxohex-2-enedioate (R06835, EC 3.1.1.45). Catalysed by carboxymethylenebutenolidase: MUN86_08260, MUN86_13760.
* Chloroacetic acid => Glycolate. Chloroacetic acid + H2O <=> Glycolate + Hydrochloric acid (R05287, EC 3.8.1.2). Catalysed by 2-haloacid dehalogenase: MUN86_20305, MUN86_22145.
* cis-2-Chloro-4-carboxymethylenebut-2-en-1,4-olide => 2-Chloromaleylacetate. cis-2-Chloro-4-carboxymethylenebut-2-en-1,4-olide + H2O <=> 2-Chloromaleylacetate (R05511, EC 3.1.1.45). Catalysed by carboxymethylenebutenolidase: MUN86_08260, MUN86_13760.
* trans-4-Carboxymethylenebut-2-en-4-olide => 2-Maleylacetate. trans-4-Carboxymethylenebut-2-en-4-olide + H2O <=> 2-Maleylacetate (R06838, EC 3.1.1.45). Catalysed by carboxymethylenebutenolidase: MUN86_08260, MUN86_13760.
* cis-4-Carboxymethylenebut-2-en-4-olide => 2-Maleylacetate. cis-4-Carboxymethylenebut-2-en-4-olide + H2O <=> 2-Maleylacetate (R03893, EC 3.1.1.45). Catalysed by carboxymethylenebutenolidase: MUN86_08260, MUN86_13760.
* Protoanemonin => cis-Acetylacrylate. Protoanemonin + H2O <=> cis-Acetylacrylate (R05510, EC 3.1.1.45). Catalysed by carboxymethylenebutenolidase: MUN86_08260, MUN86_13760.
* 2,3,5-Trichlorodienelactone => 2,3,5-Trichloromaleylacetate. 2,3,5-Trichlorodienelactone + H2O <=> 2,3,5-Trichloromaleylacetate (R09136, EC 3.1.1.45). Catalysed by carboxymethylenebutenolidase: MUN86_08260, MUN86_13760.

The pathway described above: Chlorocyclohexane and chlorobenzene degradation - Hymenobacter volaticus
KEGG pathway hvl00361
Class: Metabolism > Xenobiotics biodegradation and metabolism
